Galactose metabolism - Pantoea allii
KEGG pathway palt00052
Organism: Pantoea allii (Prokaryotes > Bacteria > Enterobacteria > Pantoea)
Genes are placed on KEGG's reference pathway by orthology. The organism may not use every step.
Only part of this genome's gene assignments is listed here.
Class: Metabolism > Carbohydrate metabolism

Galactose degradation, Leloir pathway, galactose => alpha-D-glucose-1P (module M00632, partly present):
(1) D-Galactose <=> alpha-D-Galactose (R10619, EC 5.1.3.3). Catalysed by aldose 1-epimerase: galM (ACRPH8_15760).
(2) alpha-D-Galactose => alpha-D-Galactose 1-phosphate. ATP + alpha-D-Galactose <=> ADP + alpha-D-Galactose 1-phosphate (R01092, EC 2.7.1.6). Catalysed by galactokinase: galK (ACRPH8_15755).
(3) alpha-D-Galactose 1-phosphate + UDP-glucose <=> UDP-alpha-D-galactose + D-Glucose 1-phosphate. Reaction R00955.
(4) UDP-alpha-D-galactose <=> UDP-glucose. UDP-glucose <=> UDP-alpha-D-galactose (R00291, EC 5.1.3.2). Catalysed by UDP-glucose 4-epimerase: galE (ACRPH8_07930).

Further reactions:
* D-Galactose <=> D-Tagatose (R13545, EC 5.3.1.4). Catalysed by L-arabinose isomerase: araA (ACRPH8_11675).
* alpha-D-Glucose <=> alpha-D-Glucose 6-phosphate. ATP + alpha-D-Glucose <=> ADP + alpha-D-Glucose 6-phosphate (R01786, EC 2.7.1.2). Catalysed by glucokinase: glk (ACRPH8_06605).
* D-Glucose 1-phosphate <=> alpha-D-Glucose 6-phosphate (R00959, EC 5.4.2.2). Catalysed by phosphoglucomutase: pgm (ACRPH8_16010).

Modules complete in this genome:
* UDP-Gal biosynthesis, Gal => UDP-Gal (M00554)
